Starch and sucrose metabolism in uncultured Gardnerella sp.
Subsystem of 293424.17 (emmamglass/bacterialvaginosis_interactions), a genome-scale metabolic model of uncultured Gardnerella sp.. It holds 9 reactions and 13 genes.
The model file names no subsystems; reactions are grouped by the subsystem or pathway that their identifiers have in BiGG, VMH, KEGG or MetaCyc, so a group may be only a fragment of its pathway.
Gene identifiers with a prefix, such as gvg:HMPREF0421_21227, appear to be sequence matches in KEGG and can belong to other species.

- Glucose-1-phosphate + Amylose <-> Starch + Phosphate in the cytosol. 1,4-alpha-D-Glucan:orthophosphate alpha-D-glucosyltransferase (EC 2.4.1.1), encoded by gvg:HMPREF0421_21227 or gva:HMPREF0424_1299 or gvh:HMPREF9231_0306 or gva:HMPREF0424_0023 or gva:HMPREF0424_1298 or gvg:HMPREF0421_21288 or gva:HMPREF0424_0610.
- Maltose <-> TRHL in the cytosol. Maltose alpha-D-glucosylmutase (EC 5.4.99.16), encoded by gvg:HMPREF0421_20243.
- Brachiose + H2O <-> beta-D-Glucose + ALPHA-D-GLUCOSE in the cytosol. Isomaltose 6-alpha-D-glucanohydrolase (EC 3.2.1.10), encoded by gva:HMPREF0424_1332.
- CELB + H2O <-> 2 beta-D-Glucose in the cytosol. Cellobiose Glucohydrolase (EC 3.2.1.21), encoded by now:GBF35_11770.
- H2O + Maltose <-> 2 ALPHA-D-GLUCOSE in the cytosol. maltose glucohydrolase (EC 3.2.1.20), encoded by psn:Pedsa_0519.
- H2O + Sucrose <-> FRUCTOSE + ALPHA-D-GLUCOSE in the cytosol. R06088 (EC 3.2.1.20, 3.2.1.26, 3.2.1.48), encoded by psn:Pedsa_0519.
- ATP + FRUCTOSE <-> ADP + H+ + 6-O-phosphonato-beta-D-fructofuranose in the cytosol. Hexokinase (EC 2.7.1.1, 2.7.1.4), encoded by gvh:HMPREF9231_0350.
- beta-D-Glucose 1-phosphate <-> beta-D-Glucose 6-phosphate in the cytosol. beta-D-Glucose 1-phosphate 1,6-phosphomutase (EC 5.4.2.6), encoded by mhz:Metho_1765.
- D-Glucoside + H2O <-> ROH + D-Glucose in the cytosol. D-Glucoside glucohydrolase (EC 3.2.1.21), encoded by now:GBF35_11770.